Protein modification > glycosylation > O-linked glycosylation > hydroxyproline O-linked glycosylation > hydroxyproline-O-arabinosyltransferase (HPAT)
Triticum dicoccoides, MapMan bin assignment (PLAZA 5.0)

Identifier: 18.1.2.1.1
Parent bin: Protein modification > glycosylation > O-linked glycosylation > hydroxyproline O-linked glycosylation

Genes assigned to this bin (6):
- TRIDC3AG026020
- TRIDC1AG036380
- TRIDC7AG017470
- TRIDC7BG006730
- TRIDC3BG029740
- LOC119341520 (hydroxyproline O-arabinosyltransferase RDN2-like)
